Wnt signaling pathway - Calliphora vicina (urban bluebottle blowfly)
KEGG pathway cvj04310
Organism: Calliphora vicina (urban bluebottle blowfly) (Eukaryotes > Animals > Insects > Diptera)
Projected from a reference pathway through KEGG orthologs, so not all of it need apply to this organism.
Only part of this genome's gene assignments is listed here.
Class: Environmental Information Processing > Signal transduction

Interactions and regulation (reference wiring, genes placed by orthology):
Key: -> activation, -| inhibition, => induced expression, =| repressed expression, --- binding, -+- dissociation, ..> indirect effect, -/- lost interaction, ... state change.
por -> Wnt5 group (Wnt5, Wnt6, Wnt10, wg)
Wnt5 group -> fz4 group (fz4, fz2, fz, fz3); arr
arr --- fz4 group
fz4 group ..> dsh
dsh -| sgg
dsh --- CkIIalpha/CkIIbeta
sgg -| arm (phosphorylation)
arm -> pan
pan => Myc; Jra; CycD
Notum -| Wnt5 group
Pka-C1/135957470 [PKA] --- Psn
Pka-C1/135957470 [PKA] -| sgg
Pka-C1/135957470 [PKA] phosphorylates arm
Psn -> arm
135956324 [CSNK1A] --- Axn; arm
Axn --- dco; dsh; sgg; Apc2; arm
Apc2 --- arm; dsh
Tak1 phosphorylates nmo
nmo -| pan (phosphorylation)
Sirt1 -| arm
pont --- pan; arm
Med -> pan
nej --- pan
shf -| Wnt5 group
nkd -> dsh
nkd -| dsh
dsh ..> RhoL group (RhoL, Rac1, Rac2, Mtl)
dsh --- Vang; pk/esn
pk/esn --- Vang
RhoL group -> bsk/135953745 [JNK]
Apc2 --- 135958432 [SKP1]
135958432 [SKP1] --- ebi
ebi --- Apc2
ebi ubiquitinates arm
135953176 [SIAH1] --- 135958117 [CACYBP]; arm
135958117 [CACYBP] --- 135958432 [SKP1]
slmb ubiquitinates arm
slmb --- 135958432 [SKP1]
135958432 [SKP1] --- Cul1
Cul1 --- Roc1a/135953100 [RBX1]
CtBP -| pan
gro -| pan
p120ctn -| pan
Rho1 ..> bsk/135953745 [JNK]
Rho1 -+- DAAM
DAAM --- dsh
fz4 group --- dlp; Ror; dnt/drl/Drl-2
Wnt5 -> fz4 group
fz4 group ..> Plc21C/norpA
Plc21C/norpA is linked to CaMKII and CanB2/135959033 [PPP3C] via Calcium cation

Genes:
por (135956472): O-palmitoleoyl transferase [K00181; EC 2.3.1.250]
Wnt5 (135960825): wingless-type MMTV integration site family, member 5 [K00444]
Wnt6 (135951098): wingless-type MMTV integration site family, member 6 [K00445]
Wnt10 (135949832): wingless-type MMTV integration site family, member 10 [K01357]
shf (135948655): WNT inhibitory factor 1 [K01691]
Apc2 (135963455): adenomatosis polyposis coli protein [K02085]
arm (135959003): catenin beta 1 [K02105]
Axn (135962772): axin 1 [K02157]
dally (135953152): dally [K02306]
dsh (135956292): segment polarity protein dishevelled [K02353]
fz4 (135957678): frizzled 4 [K02354]
fz2 (135953079): frizzled 5/8 [K02375]
fz (135954282): frizzled 1/7 [K02432]
arr (135959780): low density lipoprotein receptor-related protein 5/6 [K03068]
sgg (135957215): glycogen synthase kinase 3 beta [K03083; EC 2.7.11.26]
135958432: S-phase kinase-associated protein 1-like [K03094]
CkIIalpha (135963169): casein kinase II subunit alpha [K03097; EC 2.7.11.1]
CkIIbeta (135958922): casein kinase II subunit beta [K03115]
wg (135952015): wingless-type MMTV integration site family, member 1 [K03209]
nkd (135953797): naked cuticle [K03213]
Cul1 (135961818): cullin 1 [K03347]
slmb (135949393): F-box and WD-40 domain protein 1/11 [K03362]
135953100: E3 ubiquitin-protein ligase RBX1 [K03868; EC 2.3.2.32]
Roc1a (135956783): E3 ubiquitin-protein ligase RBX1 [K03868; EC 2.3.2.32]
Pka-C1 (135952338): protein kinase A [K04345; EC 2.7.11.11]
135957470: protein kinase A [K04345; EC 2.7.11.11]
135959033: serine/threonine-protein phosphatase 2B catalytic subunit 3 [K04348; EC 3.1.3.16]
Myc (135956225): Myc proto-oncogene protein [K04377]
RhoL (135948804): Ras-related C3 botulinum toxin substrate 1 [K04392]
Rac1 (135953219): Ras-related C3 botulinum toxin substrate 1 [K04392]
Rac2 (135954488): Ras-related C3 botulinum toxin substrate 1 [K04392]
Mtl (135963853): Ras-related C3 botulinum toxin substrate 1 [K04392]
Tak1 (135957164): mitogen-activated protein kinase kinase kinase 7 [K04427; EC 2.7.11.25]
bsk (135950151): mitogen-activated protein kinase 8/9/10 (c-Jun N-terminal kinase) [K04440; EC 2.7.11.24]
135953745: mitogen-activated protein kinase 8/9/10 (c-Jun N-terminal kinase) [K04440; EC 2.7.11.24]
Jra (135960822): transcription factor AP-1 [K04448]
nmo (135953156): nemo like kinase [K04468; EC 2.7.11.24]
pan (135962856): transcription factor 7-like 2 [K04491]
CtBP (135963319): C-terminal binding protein [K04496; EC 1.1.1.428]
gro (135949163): groucho [K04497]
nej (135956219): E1A/CREB-binding protein [K04498; EC 2.3.1.48]
pont (135948764): RuvB-like protein 1 [K04499; EC 5.6.2.4]
Med (135961386): mothers against decapentaplegic homolog 4 [K04501]
Psn (135955277): presenilin 1 [K04505; EC 3.4.23.-]
135953176: E3 ubiquitin-protein ligase SIAH1 [K04506; EC 2.3.2.27]
135958117: calcyclin binding protein [K04507]
ebi (135950187): transducin (beta)-like 1 [K04508]
Vang (135961782): vang-like [K04510]
pk (135960881): prickle [K04511]
esn (135961276): prickle [K04511]
DAAM (135959008): dishevelled associated activator of morphogenesis [K04512]
Rho1 (135962471): Ras homolog gene family, member A [K04513]
CaMKII (135958999): calcium/calmodulin-dependent protein kinase (CaM kinase) II [K04515; EC 2.7.11.17]
stan (135960958): cadherin EGF LAG seven-pass G-type receptor 1 [K04600]
fz3 (135957065): frizzled [K04690]
Ror (135949887): receptor tyrosine kinase-like orphan receptor 1 [K05122; EC 2.7.10.1]
dnt (135950002): RYK receptor-like tyrosine kinase [K05128; EC 2.7.10.1]
drl (135951805): RYK receptor-like tyrosine kinase [K05128; EC 2.7.10.1]
Drl-2 (135961074): RYK receptor-like tyrosine kinase [K05128; EC 2.7.10.1]
Plc21C (135949885): phosphatidylinositol phospholipase C, beta [K05858; EC 3.1.4.11]
norpA (135957527): phosphatidylinositol phospholipase C, beta [K05858; EC 3.1.4.11]
CanB2 (135960780): serine/threonine-protein phosphatase 2B regulatory subunit [K06268]
dlp (135953901): glypican 4 [K08110]
rk (135950857): leucine-rich repeat-containing G protein-coupled receptor 6 [K08399]
135956324: casein kinase 1, alpha [K08957; EC 2.7.11.1]
dco (135963964): casein kinase 1, epsilon [K08960; EC 2.7.11.1]
CycD (135956392): G1/S-specific cyclin-D2 [K10151]
Sirt1 (135950106): NAD-dependent protein deacetylase sirtuin 1 [K11411; EC 2.3.1.286]
Notum (135954393): O-palmitoleoyl-L-serine hydrolase [K19882; EC 3.1.1.98]
Cby (135963878): protein chibby 1 [K23402]
p120ctn (135960024): catenin delta-2 [K23491]
Smox (135957430): mothers against decapentaplegic homolog 3 [K23605]
135964284: colorectal mutant cancer protein [K26734]
